acetoacetate degradation

Organism: Solanum tuberosum
Source: PotatoCyc_SGN Gramene table (computationally predicted pathway/genome database)

Reaction steps:
1. acetyl-CoA + acetoacetate => acetate + acetoacetyl-CoA (EC 2.8.3.9; ACETOACETYL-COA-TRANSFER-RXN)
   no enzyme is linked to this step in the database
2. acetoacetyl-CoA + coenzyme A <=> 2 acetyl-CoA (EC 2.3.1.16, 2.3.1.9; ACETYL-COA-ACETYLTRANSFER-RXN)
   enzyme: ACETYL-COA C-ACETYLTRANSFERASE, encoded by SGNU275642, SGNU275643

Genes (2): SGNU275642, SGNU275643

Identifier: ACETOACETATE-DEG-PWY
Synonyms: acetoacetic acid degradation (to acetyl CoA)
Pathway class: Degradation/Utilization/Assimilation - Other
Linked pathways: acetyl-CoA -> TCA cycle
Evidence in the reference record: experimental
